Polypeptide chain elongation in Motilibacter peucedani

Class: Protein biosynthesis. Proteins placed by automatic annotation (unreviewed entries).

Other members. Genes: efp (CLV35_1467, A0A420XSI3)
